# Protein export - Amycolatopsis orientalis
KEGG pathway aori03060
Organism: Amycolatopsis orientalis (Prokaryotes > Bacteria > Actinomycetota > Amycolatopsis)
Derived from the reference map by orthology, which does not show that the pathway is active here.
Class: Genetic Information Processing > Folding, sorting and degradation

[Genes]
- SD37_37770: preprotein translocase subunit SecY [K03076]
- SD37_12130: preprotein translocase subunit SecY [K03076]
- SD37_38075: preprotein translocase subunit SecE [K03073]
- SD37_14975: preprotein translocase subunit SecG [K03075]
- SD37_22625: protein-export membrane protein SecD [K03072]
- SD37_22620: protein-export membrane protein SecF [K03074]
- SD37_24185: protein translocase subunit SecDF [K12257]
- SD37_22630: preprotein translocase subunit YajC [K03210]
- SD37_23735: preprotein translocase YidC [K03217]
- SD37_00025: membrane protein insertase YidC [K03217]
- SD37_35160: accessory Sec system translocase SecA2 [K03070; EC 7.4.2.8]
- SD37_06655: preprotein translocase subunit SecA [K03070; EC 7.4.2.8]
- SD37_29030: signal recognition particle protein [K03106; EC 3.6.5.4]
- ffs (SD37_02155): signal recognition particle sRNA small type [K01983]
- SD37_29260: signal recognition particle-docking protein FtsY [K03110]
- SD37_13125: arsenic-transporting ATPase [K01551; EC 7.3.2.7, 7.3.-.-]
- SD37_19690: preprotein translocase subunit TatA [K03116]
- SD37_35910: twin arginine-targeting protein translocase TatB [K03117]
- SD37_19695: twin arginine-targeting protein translocase TatC [K03118]
- SD37_28985: signal peptidase I [K03100; EC 3.4.21.89]
- SD37_27325: signal peptidase II [K03101; EC 3.4.23.36]
- SD37_04935: signal peptidase II [K03101; EC 3.4.23.36]
